Organism: Beta vulgaris
Source: MapMan bin assignment (PLAZA 5.0)

Genes assigned to this bin (1):
- EL10Ac6g13374

MapMan bin: Cellular respiration > tricarboxylic acid cycle > isocitrate dehydrogenase heterodimer > regulatory component
Identifier: 2.3.3.2
Parent bin: Cellular respiration > tricarboxylic acid cycle > isocitrate dehydrogenase heterodimer
